Glycerol degradation via glycerol kinase pathway in Microstroma glucosiphilum

Class: Polyol metabolism. Proteins placed by automatic annotation (unreviewed entries).

Other members. Genes: BCV69DRAFT_285523 (A0A316TWU1)
